Organism: Oryza sativa ssp. japonica
Source: MapMan bin assignment (PLAZA 5.0)

Genes assigned to this bin (2):
- LOC9271916 (probable galactinol--sucrose galactosyltransferase 2)
- LOC4342703 (probable galactinol--sucrose galactosyltransferase 2)

MapMan bin: Carbohydrate metabolism > oligosaccharide metabolism > raffinose alpha-galactosidase
Identifier: 3.4.4
Parent bin: Carbohydrate metabolism > oligosaccharide metabolism
